Membrane Metabolism in Mycobacterium obuense DSM 44075
Subsystem of EMBL GEMs Mycobacterium obuense DSM 44075, a genome-scale metabolic model of Mycobacterium obuense DSM 44075. It holds 19 reactions and 7 genes.
The model file names no subsystems; reactions are grouped by the subsystem or pathway that their identifiers have in BiGG, VMH, KEGG or MetaCyc, so a group may be only a fragment of its pathway.

reaction | equation | compartment | EC | gene rule | PMID
FASm220 | 3 H+ + (S)-Methylmalonyl-CoA + 2 NADPH + Arachidic acid → CO2 + CoA + H2O + 2 NADP+ + Methyl behenic acid | cytosol | - | WP_048421716.1 | -
FASm240 | 3 H+ + (S)-Methylmalonyl-CoA + 2 NADPH + Methyl behenic acid → CO2 + CoA + H2O + 2 NADP+ + Dimethyl lignoceric acid | cytosol | - | WP_048421716.1 | -
FASm260 | 3 H+ + (S)-Methylmalonyl-CoA + 2 NADPH + Dimethyl lignoceric acid → CO2 + CoA + H2O + 2 NADP+ + Tri-methyl hexacosanoate | cytosol | - | WP_048421716.1 | -
FASm280 | 3 H+ + (S)-Methylmalonyl-CoA + 2 NADPH + Tri-methyl hexacosanoate → CO2 + CoA + H2O + 2 NADP+ + Tetra-methyl octacosanoate | cytosol | - | WP_048421716.1 | -
PDIMAS | 2 H+ + 2 Tetra-methyl octacosanoate + Phthiocerol A → 2 H2O + Phthiocerol dimycocerosate A (Mtb) | cytosol | - | WP_048424487.1 | -
PPDIMAS | 2 H+ + 2 Tetra-methyl octacosanoate + Phenolphtiocerol → 2 H2O + Phenol phthiocerol dimycocerosate (Mtb) | cytosol | - | WP_048424487.1 | -
AACPS11 | 4-Hydroxybenzoate + Acyl carrier protein + ATP → AMP + Diphosphate + 4-hydroxybenzoyl ACP | cytosol | - | - | -
FASPHDCA | 24 H+ + 8 Malonyl-[acyl-carrier protein] + 16 NADPH + 4-hydroxybenzoyl ACP → 8 Acyl carrier protein + 8 CO2 + 8 H2O + 16 NADP+ + Phenol palmitic acid ACP | cytosol | - | - | -
ARACHTA | Acyl carrier protein + Arachidyl coenzyme A ⇌ CoA + Eicosanoyl-ACP (n-C20:0) | cytosol | - | - | -
PREPTHS | 14 H+ + 2 Malonyl-CoA + 2 (S)-Methylmalonyl-CoA + 10 NADPH + Eicosanoyl-ACP (n-C20:0) → 2 CO2 + 4 CoA + 5 H2O + 10 NADP+ + Phthiocerol precursor bound ACP | cytosol | - | WP_048421716.1 and WP_048422356.1 and WP_048424193.1 and WP_048424508.1 and WP_082164293.1 | -
PREPHACPH | H2O + Phthiocerol precursor bound ACP → Acyl carrier protein + H+ + Phthiocerol precursor | cytosol | - | WP_046366639.1 | -
PREPTTA | Acyl carrier protein + Phthiocerol precursor bound coenzyme A ⇌ CoA + Phthiocerol precursor bound ACP | cytosol | - | - | -
FACOALPREPH | ATP + CoA + Phthiocerol precursor → AMP + Diphosphate + Phthiocerol precursor bound coenzyme A | cytosol | - | WP_048424487.1 | -
PHTHDLS | H+ + Phthiocerol precursor → CO2 + Phthiodolone | cytosol | - | - | -
PHTHS | S-Adenosyl-L-methionine + NADPH + Phthiodolone → S-Adenosyl-L-homocysteine + NADP+ + Phthiocerol A | cytosol | - | - | -
PREPTHS2 | 14 H+ + 2 Malonyl-CoA + 2 (S)-Methylmalonyl-CoA + 10 NADPH + Phenol palmitic acid ACP → 2 CO2 + 4 CoA + 5 H2O + 10 NADP+ + Phenolic phthiocerol precursor bound ACP | cytosol | - | WP_048421716.1 and WP_048422356.1 and WP_048424193.1 and WP_048424508.1 and WP_082164293.1 | -
PREPPACPH | H2O + Phenolic phthiocerol precursor bound ACP → Acyl carrier protein + H+ + Phenolic phthiocerol precursor | cytosol | - | WP_046366639.1 | -
PHTHDLS2 | H+ + Phenolic phthiocerol precursor → CO2 + Phenolic phthiodiolone | cytosol | - | - | -
PHTHS2 | S-Adenosyl-L-methionine + NADPH + Phenolic phthiodiolone → S-Adenosyl-L-homocysteine + NADP+ + Phenolphtiocerol | cytosol | - | - | -

Genes: WP_048424487.1, WP_048421716.1, WP_046366639.1, WP_048422356.1, WP_048424193.1, WP_048424508.1, WP_082164293.1